Transport, Outer Membrane Porin in Pelagibacterium halotolerans B2
Subsystem of EMBL GEMs Pelagibacterium halotolerans B2, a genome-scale metabolic model of Pelagibacterium halotolerans B2. It holds 71 reactions and 3 genes.
The model file names no subsystems; reactions are grouped by the subsystem or pathway that their identifiers have in BiGG, VMH, KEGG or MetaCyc, so a group may be only a fragment of its pathway.

- 2',3'-Cyclic AMP [extracellular space] ⇌ 2',3'-Cyclic AMP [periplasm]. 23cAMP transport via diffusion (extracellular to periplasm), no gene assigned.
- 2',3'-Cyclic CMP [extracellular space] ⇌ 2',3'-Cyclic CMP [periplasm]. 23cCMP transport via diffusion (extracellular to periplasm), no gene assigned.
- 2',3'-Cyclic GMP [extracellular space] ⇌ 2',3'-Cyclic GMP [periplasm]. 23cGMP transport via diffusion (extracellular to periplasm), no gene assigned.
- 2',3'-Cyclic UMP [extracellular space] ⇌ 2',3'-Cyclic UMP [periplasm]. 23cUMP transport via diffusion (extracellular to periplasm), no gene assigned.
- L-alanine-D-glutamate-meso-2,6-diaminoheptanedioate-D-alanine [extracellular space] ⇌ L-alanine-D-glutamate-meso-2,6-diaminoheptanedioate-D-alanine [periplasm]. LalaDgluMdapDala (pentapeptide) transport via diffusion (extracellular to periplasm), no gene assigned.
- Acetate [extracellular space] ⇌ Acetate [periplasm]. Acetate transport via diffusion (extracellular to periplasm), encoded by WP_014129584.1.
- N-Acetyl-D-glucosamine(anhydrous)N-Acetylmuramic acid [extracellular space] ⇌ N-Acetyl-D-glucosamine(anhydrous)N-Acetylmuramic acid [periplasm]. GlcNAc-anhMurNAc transport via diffusion (extracellular to periplasm), no gene assigned.
- L-Arginine [extracellular space] ⇌ L-Arginine [periplasm]. L-arginine transport via diffusion (extracellular to periplasm), no gene assigned.
- Arsenite [extracellular space] ⇌ Arsenite [periplasm]. Arsenite transport via diffusion (extracellular to periplasm), no gene assigned.
- L-Aspartate [extracellular space] ⇌ L-Aspartate [periplasm]. L-aspartate transport via diffusion (extracellular to periplasm), no gene assigned.
- Butyrate (n-C4:0) [extracellular space] ⇌ Butyrate (n-C4:0) [periplasm]. Butyrate transport via diffusion (extracellular to periplasm), encoded by WP_014129584.1.
- Calcium [extracellular space] ⇌ Calcium [periplasm]. Calcium (Ca+2) transport via diffusion (extracellular to periplasm) (EC 3.6.3.8), encoded by WP_014129584.1.
- Cadmium [extracellular space] ⇌ Cadmium [periplasm]. Cadmium (Cd+2) transport via diffusion (extracellular to periplasm), encoded by WP_014129584.1.
- Choline [extracellular space] ⇌ Choline [periplasm]. Choline transport via diffusion (extracellular to periplasm), no gene assigned.
- Chloride [extracellular space] ⇌ Chloride [periplasm]. Chloride (Cl-1) transport via diffusion (extracellular to periplasm), encoded by WP_014129584.1.
- CO2 [extracellular space] ⇌ CO2 [periplasm]. CO2 transport via diffusion (extracellular to periplasm), encoded by WP_014129584.1.
- Co2+ [extracellular space] ⇌ Co2+ [periplasm]. Cobalt (Co+2) transport via diffusion (extracellular to periplasm), encoded by WP_014129584.1.
- Cu2+ [extracellular space] ⇌ Cu2+ [periplasm]. Copper (Cu+2) transport via diffusion (extracellular to periplasm), encoded by WP_014129584.1.
- Cytidine [extracellular space] ⇌ Cytidine [periplasm]. Cytidine transport via diffusion (extracellular to periplasm), no gene assigned.
- D Arabinose [extracellular space] ⇌ D Arabinose [periplasm]. D-arabinose transport via diffusion (extracellular to periplasm), encoded by WP_014130451.1.
- Ethanol [extracellular space] ⇌ Ethanol [periplasm]. Ethanol transport via diffusion (extracellular to periplasm), encoded by WP_014129584.1.
- Fe2+ [extracellular space] ⇌ Fe2+ [periplasm]. Iron (II) transport via diffusion (extracellular to periplasm), encoded by WP_014129584.1.
- Fe3+ [extracellular space] ⇌ Fe3+ [periplasm]. Iron (III) transport via diffusion (extracellular to periplasm), encoded by WP_014129584.1.
- Formamide [extracellular space] ⇌ Formamide [periplasm]. Formamide transport via diffusion extracellular to periplasm, no gene assigned.
- Formate [extracellular space] ⇌ Formate [periplasm]. Formate transport via diffusion (extracellular to periplasm), encoded by WP_014129584.1.
- Fumarate [extracellular space] ⇌ Fumarate [periplasm]. Fumarate transport via diffusion (extracellular to periplasm), no gene assigned.
- Sn-Glycero-3-phosphocholine [extracellular space] ⇌ Sn-Glycero-3-phosphocholine [periplasm]. Glycero-3-phosphocholine transport via diffusion (extracellular to periplasm), no gene assigned.
- Sn-Glycero-3-phosphoethanolamine [extracellular space] ⇌ Sn-Glycero-3-phosphoethanolamine [periplasm]. Glycero-3-phosphoethanolamine transport via diffusion (extracellular to periplasm), no gene assigned.
- Sn-Glycero-3-phospho-1-inositol [extracellular space] ⇌ Sn-Glycero-3-phospho-1-inositol [periplasm]. Glycero-3-phospho-1-inositol transport via diffusion (extracellular to periplasm), no gene assigned.
- Glycerophosphoserine [extracellular space] ⇌ Glycerophosphoserine [periplasm]. Glycerophosphserine transport via diffusion (extracellular to periplasm), no gene assigned.
- Beta D-Galactose [extracellular space] ⇌ Beta D-Galactose [periplasm]. Beta D-galactose transport via diffusion (extracellular to periplasm), no gene assigned.
- D-Galacturonate [extracellular space] ⇌ D-Galacturonate [periplasm]. D-galacturonate transport via diffusion (extracellular to periplasm), encoded by WP_014129584.1.
- D-Glucose [extracellular space] ⇌ D-Glucose [periplasm]. Glucose transport via diffusion (extracellular to periplasm), no gene assigned.
- D-Glucuronate [extracellular space] ⇌ D-Glucuronate [periplasm]. D-glucuronat transport via diffusion (extracellular to periplasm), encoded by WP_014129584.1.
- Glycerol 2-phosphate [extracellular space] ⇌ Glycerol 2-phosphate [periplasm]. Glycerol-2-phosphate transport via diffusion (extracellular to periplasm), no gene assigned.
- Glycerol [extracellular space] ⇌ Glycerol [periplasm]. Glycerol transport via diffusion (extracellular to periplasm), encoded by WP_014129584.1.
- Glycine [extracellular space] ⇌ Glycine [periplasm]. Glycine transport via diffusion (extracellular to periplasm), no gene assigned.
- H2O [extracellular space] ⇌ H2O [periplasm]. H2O transport via diffusion (extracellular to periplasm), encoded by WP_014129584.1 or WP_014131606.1 (can also be spontaneous).
- H2 [extracellular space] ⇌ H2 [periplasm]. Hydrogen transport via diffusion (extracellular to periplasm), encoded by WP_014129584.1.
- Hg2+ [extracellular space] ⇌ Hg2+ [periplasm]. Mercury (Hg+2) transport via diffusion (extracellular to periplasm), no gene assigned.
- H+ [extracellular space] ⇌ H+ [periplasm]. Proton transport via diffusion (extracellular to periplasm), encoded by WP_014129584.1.
- L-Isoleucine [extracellular space] ⇌ L-Isoleucine [periplasm]. L-isoleucine transport via diffusion (extracellular to periplasm), encoded by WP_014129584.1.
- Potassium [extracellular space] ⇌ Potassium [periplasm]. Potassium transport via diffusion (extracellular to periplasm), encoded by WP_014129584.1.
- L-Leucine [extracellular space] ⇌ L-Leucine [periplasm]. L-leucine transport via diffusion (extracellular to periplasm), encoded by WP_014129584.1.
- L-Lysine [extracellular space] ⇌ L-Lysine [periplasm]. L-lysine transport via diffusion (extracellular to periplasm), encoded by WP_014129584.1.
- Methanol [extracellular space] ⇌ Methanol [periplasm]. Methanol transport via diffusion (extracellular to periplasm), encoded by WP_014129584.1.
- L-Methionine [extracellular space] ⇌ L-Methionine [periplasm]. L-methionine transport via diffusion (extracellular to periplasm), no gene assigned.
- Magnesium [extracellular space] ⇌ Magnesium [periplasm]. Magnesium (Mg+2) transport via diffusion (extracellular to periplasm), encoded by WP_014129584.1.
- Mn2+ [extracellular space] ⇌ Mn2+ [periplasm]. Manganese (Mn+2) transport via diffusion (extracellular to periplasm), encoded by WP_014129584.1.
- Molybdate [extracellular space] ⇌ Molybdate [periplasm]. Molybdate transport via diffusion (extracellular to periplasm), encoded by WP_014129584.1.
- Methanesulfonate [extracellular space] ⇌ Methanesulfonate [periplasm]. Methanesulfonate transport via diffusion (extracellular to periplasm), encoded by WP_014129584.1.
- Sodium [extracellular space] ⇌ Sodium [periplasm]. Sodium transport via diffusion (extracellular to periplasm), encoded by WP_014129584.1.
- Ammonium [extracellular space] ⇌ Ammonium [periplasm]. Ammonia transport via diffusion (extracellular to periplasm), encoded by WP_014129584.1 (can also be spontaneous).
- Nickel [extracellular space] ⇌ Nickel [periplasm]. Nickel transport via diffusion (extracellular to periplasm), encoded by WP_014129584.1.
- Nitrite [extracellular space] ⇌ Nitrite [periplasm]. Nitrite transport via diffusion (extracellular to periplasm), encoded by WP_014129584.1.
- Nitrate [extracellular space] ⇌ Nitrate [periplasm]. Nitrate transport via diffusion (extracellular to periplasm), encoded by WP_014129584.1.
- Ornithine [extracellular space] ⇌ Ornithine [periplasm]. Ornithine transport via diffusion (extracellular to periplasm), no gene assigned.
- Phosphate [extracellular space] ⇌ Phosphate [periplasm]. Phosphate transport via diffusion (extracellular to periplasm), encoded by WP_014129584.1.
- Propionate (n-C3:0) [extracellular space] ⇌ Propionate (n-C3:0) [periplasm]. Propionate transport via diffusion, encoded by WP_014129584.1.
- L-Prolinylglycine [extracellular space] ⇌ L-Prolinylglycine [periplasm]. L-Prolinylglycine transport via diffusion (extracellular to periplasm), no gene assigned.
- Putrescine [extracellular space] ⇌ Putrescine [periplasm]. Putrescine transport via diffusion (extracellular to periplasm), no gene assigned.
- Pyruvate [extracellular space] ⇌ Pyruvate [periplasm]. Pyruvate transport via diffusion (extracellular to periplasm), encoded by WP_014129584.1.
- D-Ribose [extracellular space] ⇌ D-Ribose [periplasm]. Ribose transport via diffusion (extracellular to periplasm), no gene assigned.
- Sulfate [extracellular space] ⇌ Sulfate [periplasm]. Sulfate transport via diffusion (extracellular to periplasm), encoded by WP_014129584.1.
- Spermidine [extracellular space] ⇌ Spermidine [periplasm]. Spermidine transport via diffusion (extracellular to periplasm), no gene assigned.
- Sucrose [extracellular space] ⇌ Sucrose [periplasm]. Sucrose transport transport via diffusion (extracellular to periplasm), no gene assigned.
- Taurine [extracellular space] ⇌ Taurine [periplasm]. Taurine transport via diffusion (extracellular to periplasm), encoded by WP_014129584.1.
- L-Threonine [extracellular space] ⇌ L-Threonine [periplasm]. L-threonine transport via diffusion (extracellular to periplasm), no gene assigned.
- Urea [extracellular space] ⇌ Urea [periplasm]. Urea transport via diffusion (extracellular to periplasm), no gene assigned.
- L-Valine [extracellular space] ⇌ L-Valine [periplasm]. L-valine transport via diffusion (extracellular to periplasm), encoded by WP_014129584.1.
- Zinc [extracellular space] ⇌ Zinc [periplasm]. Zinc (Zn+2) transport via diffusion (extracellular to periplasm), encoded by WP_014129584.1.